One subsystem of EMBL GEMs Kushneria aurantia DSM 21353, a genome-scale metabolic model of Kushneria aurantia DSM 21353: 3 reactions and 4 genes.
The model file names no subsystems; reactions are grouped by the subsystem or pathway that their identifiers have in BiGG, VMH, KEGG or MetaCyc, so a group may be only a fragment of its pathway.

1. Gamma-hydroxybutyrate dehydrogenase (NADPH), EC 1.1.1.-, 1.1.1.
   H+ + Nicotinamide adenine dinucleotide phosphate - reduced + Succinic semialdehyde ⇌ Gamma-hydroxybutyrate + Nicotinamide adenine dinucleotide phosphate  (cytosol)
   Genes: WP_019950420.1

2. Inositol 2-dehydrogenase, EC 1.1.1.18
   Myo-Inositol + Nicotinamide adenine dinucleotide → H+ + Nicotinamide adenine dinucleotide - reduced + 2-Inosose  (cytosol)
   Genes: WP_019950505.1

3. 3-oxoacid CoA-transferase (Succinyl-CoA: acetoacetate), EC 2.8.3.5
   Acetoacetate + Succinyl-CoA → Acetoacetyl-CoA + Succinate  (cytosol)
   Genes: WP_019951147.1 or WP_019951148.1 or (WP_019951147.1 and WP_019951148.1)

Subsystem: Central Metabolism